Malonyl-CoA biosynthesis in Hymenobacter jejuensis

Class: Lipid metabolism. Proteins placed by automatic annotation (unreviewed entries).

Sub-pathway: malonyl-CoA from acetyl-CoA
Step 1 of 1: biotin carboxylase (EC 6.3.4.14). Genes: accC (FHG12_20395, A0A5B8A4I8)
  N(6)-biotinyl-L-lysyl-[protein] + hydrogencarbonate + ATP = N(6)-carboxybiotinyl-L-lysyl-[protein] + ADP + phosphate + H(+) [RHEA:13501]
Step 1 of 1: acetyl-CoA carboxytransferase (EC 2.1.3.15). Genes: accD (FHG12_12750, A0A5B8A1C6), accA (FHG12_17765, A0A5B8A3W6)
  N(6)-carboxybiotinyl-L-lysyl-[protein] + acetyl-CoA = N(6)-biotinyl-L-lysyl-[protein] + malonyl-CoA [RHEA:54728]

Not placed at a step:
Other members. Genes: accC (FHG12_18825, A0A5B8A3W1)
